One subsystem of EMBL GEMs Sharpea azabuensis DSM 18934, a genome-scale metabolic model of Sharpea azabuensis DSM 18934: 71 reactions and 37 genes.
The model file names no subsystems; reactions are grouped by the subsystem or pathway that their identifiers have in BiGG, VMH, KEGG or MetaCyc, so a group may be only a fragment of its pathway.

1. Adenosine deaminase, EC 3.5.4.4
   Adenosine + H+ + H2O => Inosine + Ammonium  (cytosol)
   Genes: T529_RS0100225

2. Purine-nucleoside phosphorylase (Inosine), EC 2.4.2.15
   Inosine + Phosphate <=> Hypoxanthine + Alpha-D-Ribose 1-phosphate  (cytosol)
   Genes: T529_RS0108175

3. Hypoxanthine phosphoribosyltransferase (Hypoxanthine), EC 2.4.2.8
   Hypoxanthine + 5-Phospho-alpha-D-ribose 1-diphosphate => IMP + Diphosphate  (cytosol)
   Genes: hpt

4. Purine-nucleoside phosphorylase (Deoxyinosine), EC 2.4.2.4
   Deoxyinosine + Phosphate <=> 2-Deoxy-D-ribose 1-phosphate + Hypoxanthine  (cytosol)
   Genes: T529_RS0108175

5. Deoxyuridine phosphorylase, EC 2.4.2.4
   Deoxyuridine + Phosphate <=> 2-Deoxy-D-ribose 1-phosphate + Uracil  (cytosol)
   Genes: T529_RS0108175 or T529_RS0108630 or deoD

6. Purine-nucleoside phosphorylase (Deoxyadenosine), EC 2.4.2.1
   Deoxyadenosine + Phosphate <=> 2-Deoxy-D-ribose 1-phosphate + Adenine  (cytosol)
   Genes: T529_RS0108175 or deoD

7. Purine-nucleoside phosphorylase (Deoxyguanosine), EC 2.4.2.4
   Deoxyguanosine + Phosphate <=> 2-Deoxy-D-ribose 1-phosphate + Guanine  (cytosol)
   Genes: T529_RS0108175

8. Thymidine phosphorylase, EC 2.4.2.4
   Phosphate + Thymidine <=> 2-Deoxy-D-ribose 1-phosphate + Thymine  (cytosol)
   Genes: T529_RS0108630

9. Guanine phosphoribosyltransferase, EC 2.4.2.8
   Guanine + 5-Phospho-alpha-D-ribose 1-diphosphate => GMP + Diphosphate  (cytosol)
   Genes: T529_RS0100795 or hpt

10. Guanylate kinase (GMP:ATP), EC 2.7.4.8
   ATP + GMP <=> ADP + GDP  (cytosol)
   Genes: gmk

11. Purine-nucleoside phosphorylase (Guanosine), EC 2.4.2.15
   Guanosine + Phosphate <=> Guanine + Alpha-D-Ribose 1-phosphate  (cytosol)
   Genes: T529_RS0108175

12. Purine-nucleoside phosphorylase (Adenosine), EC 2.4.2.1
   Adenosine + Phosphate <=> Adenine + Alpha-D-Ribose 1-phosphate  (cytosol)
   Genes: T529_RS0108175 or deoD

13. Adenine phosphoribosyltransferase, EC 2.4.2.8
   Adenine + 5-Phospho-alpha-D-ribose 1-diphosphate => AMP + Diphosphate  (cytosol)
   Genes: T529_RS0100795

14. Purine-nucleoside phosphorylase (Xanthosine), EC 2.4.2.1
   Phosphate + Xanthosine <=> Alpha-D-Ribose 1-phosphate + Xanthine  (cytosol)
   Genes: T529_RS0108175

15. Pyrimidine-nucleoside phosphorylase (uracil), EC 2.4.2.3
   Phosphate + Uridine <=> Alpha-D-Ribose 1-phosphate + Uracil  (cytosol)
   Genes: T529_RS0108630

16. Dihydrouracil dehydrogenase (NAD), EC 1.3.1.1
   5,6-dihydrouracil + NAD+ <=> H+ + NADH + Uracil  (cytosol)
   Genes: preA and T529_RS0102735

17. Uracil phosphoribosyltransferase, EC 2.4.2.9
   5-Phospho-alpha-D-ribose 1-diphosphate + Uracil => Diphosphate + UMP  (cytosol)
   Genes: upp

18. 5'-nucleotidase (UMP), EC 3.1.3.5
   H2O + UMP => Phosphate + Uridine  (cytosol)
   Genes: T529_RS0111870

19. Uridine kinase  ATPUridine, EC 2.7.1.48
   ATP + Uridine => ADP + H+ + UMP  (cytosol)
   Genes: udk

20. UMP kinase, EC 2.7.4.4
   ATP + UMP <=> ADP + UDP  (cytosol)
   Genes: pyrH or cmk

21. Uridine kinase (GTP:Uridine), EC 2.7.1.48
   GTP + Uridine => GDP + H+ + UMP  (cytosol)
   Genes: udk

22. Xanthine phosphoribosyltransferase, EC 2.4.2.8
   5-Phospho-alpha-D-ribose 1-diphosphate + Xanthine => Diphosphate + Xanthosine 5'-phosphate  (cytosol)
   Genes: T529_RS0105710

23. Adenylate kinase, EC 2.7.4.3
   AMP + ATP <=> 2 ADP  (cytosol)
   Genes: T529_RS0107670

24. Adentylate kinase (GTP), EC 2.7.4.4
   AMP + GTP <=> ADP + GDP  (cytosol)
   Genes: T529_RS0107670

25. Adenosine kinase, EC 2.7.1.74
   Adenosine + ATP => ADP + AMP + H+  (cytosol)
   Genes: T529_RS0105310 or T529_RS0107670

26. ATP amine hydrolysis (spontaneous), EC 3.5.4.18
   ATP + H+ + H2O => ITP + Ammonium  (cytosol)
   Genes: none (spontaneous)

27. Adentylate kinase (ITP)
   AMP + ITP <=> ADP + IDP  (cytosol)
   Genes: T529_RS0107670

28. Nucleoside-triphosphatase (ITP), EC 3.6.1.5
   H2O + ITP => H+ + IDP + Phosphate  (cytosol)
   Genes: rsgA

29. Nucleoside triphosphate pyrophosphorylase (itp), EC 3.6.1.8
   H2O + ITP => H+ + IMP + Diphosphate  (cytosol)
   Genes: T529_RS0102545

30. Cytosine deaminase, EC 3.5.4.1
   Cytosine + H+ + H2O => Ammonium + Uracil  (cytosol)
   Genes: T529_RS0101625

31. Cytidine deaminase, EC 3.5.4.5
   Cytidine + H+ + H2O => Ammonium + Uridine  (cytosol)
   Genes: T529_RS0106550

32. ATP:cytidine 5'-phosphotransferase, EC 2.7.1.48
   ATP + Cytidine => ADP + CMP + H+  (cytosol)
   Genes: udk

33. Cytidine kinase (GTP), EC 2.7.1.48
   Cytidine + GTP => CMP + GDP + H+  (cytosol)
   Genes: udk

34. Cytidylate kinase (CMP), EC 2.7.4.25
   ATP + CMP <=> ADP + CDP  (cytosol)
   Genes: pyrH or cmk

35. Ribonucleoside-diphosphate reductase (CDP), EC 1.17.4.1
   CDP + Reduced thioredoxin => DCDP + H2O + Oxidized thioredoxin  (cytosol)
   Genes: trxA or (T529_RS0106870 and T529_RS0106875)

36. Cytidylate kinase (dCMP), EC 2.7.4.25
   ATP + DCMP <=> ADP + DCDP  (cytosol)
   Genes: pyrH or cmk

37. Deoxyadenosine deaminase, EC 3.5.4.4
   Deoxyadenosine + H+ + H2O => Deoxyinosine + Ammonium  (cytosol)
   Genes: T529_RS0100225

38. Deoxyadenylate kinase, EC 2.7.4.3
   ATP + DAMP <=> ADP + DADP  (cytosol)
   Genes: T529_RS0107670 or T529_RS0108225

39. GTP amine hydrolysis (spontaneous)
   GTP + H+ + H2O => Ammonium + XTP  (cytosol)
   Genes: none (spontaneous)

40. Nucleoside triphosphate pyrophosphorylase (xtp), EC 3.6.1.66
   H2O + XTP => H+ + Diphosphate + Xanthosine 5'-phosphate  (cytosol)
   Genes: T529_RS0102545

41. Nucleoside-diphosphate kinase (ATP:UDP), EC 2.7.4.6
   ATP + UDP <=> ADP + UTP  (cytosol)

42. Ribonucleoside triphosphate reductase  UTP, EC 1.17.4.2
   Reduced thioredoxin + UTP => DUTP + H2O + Oxidized thioredoxin  (cytosol)
   Genes: T529_RS0101365 or T529_RS0101980 or nrdD

43. DUTP diphosphatase, EC 3.6.1.23
   DUTP + H2O => DUMP + H+ + Diphosphate  (cytosol)
   Genes: T529_RS0105520 or T529_RS0110580

44. 5'-nucleotidase (dUMP), EC 3.1.3.89
   DUMP + H2O => Deoxyuridine + Phosphate  (cytosol)
   Genes: T529_RS0111870

45. Deoxyuridine kinase (ATP:Deoxyuridine), EC 2.7.1.21
   ATP + Deoxyuridine => ADP + DUMP + H+  (cytosol)
   Genes: T529_RS0103160

46. Thymidylate synthase, EC 2.1.1.45
   DUMP + 5,10-Methylenetetrahydrofolate => 7,8-Dihydrofolate + DTMP  (cytosol)
   Genes: thyA or T529_RS0107905

47. DTMP kinase, EC 2.7.4.9
   ATP + DTMP <=> ADP + DTDP  (cytosol)
   Genes: tmk

48. Nucleoside-diphosphate kinase (ATP:dTDP), EC 2.7.4.6
   ATP + DTDP <=> ADP + DTTP  (cytosol)

49. Nucleoside triphosphate pyrophosphorylase (dttp), EC 3.6.1.19
   DTTP + H2O => DTMP + H+ + Diphosphate  (cytosol)
   Genes: T529_RS0105520

50. 5'-nucleotidase (dTMP), EC 3.1.3.89
   DTMP + H2O => Phosphate + Thymidine  (cytosol)
   Genes: T529_RS0111870

51. Thymidine kinase (ATP:thymidine), EC 2.7.1.21
   ATP + Thymidine => ADP + DTMP + H+  (cytosol)
   Genes: T529_RS0103160

52. Uridylate kinase (dUMP), EC 2.7.4.9
   ATP + DUMP <=> ADP + DUDP  (cytosol)
   Genes: pyrH or tmk or cmk

53. Nicotinate-nucleotide adenylyltransferase, EC 2.7.7.18
   ATP + H+ + Nicotinate D-ribonucleotide <=> Deamino-NAD+ + Diphosphate  (cytosol)
   Genes: T529_RS0101095

54. Nucleoside-triphosphatase (GTP), EC 3.6.5.6
   GTP + H2O => GDP + H+ + Phosphate  (cytosol)
   Genes: rsgA

55. Nucleoside-triphosphatase (CTP), EC 3.6.1.5
   CTP + H2O => CDP + H+ + Phosphate  (cytosol)
   Genes: rsgA

56. Nucleoside triphosphate pyrophosphorylase (gtp), EC 3.6.1.8
   GTP + H2O => GMP + H+ + Diphosphate  (cytosol)
   Genes: T529_RS0105520

57. Nucleoside triphosphate pyrophosphorylase (ctp), EC 3.6.1.8
   CTP + H2O => CMP + H+ + Diphosphate  (cytosol)
   Genes: T529_RS0111505

58. Ribonucleoside-diphosphate reductase (ADP), EC 1.17.4.1
   ADP + Reduced thioredoxin => DADP + H2O + Oxidized thioredoxin  (cytosol)
   Genes: trxA or (T529_RS0106870 and T529_RS0106875)

59. Ribonucleoside-diphosphate reductase (GDP), EC 1.17.4.1
   GDP + Reduced thioredoxin => DGDP + H2O + Oxidized thioredoxin  (cytosol)
   Genes: trxA or (T529_RS0106870 and T529_RS0106875)

60. Deoxyguanylate kinase (dGMP:ATP), EC 2.7.4.8
   ATP + DGMP <=> ADP + DGDP  (cytosol)
   Genes: gmk

61. Nucleoside-diphosphate kinase (ATP:dGDP), EC 2.7.4.6
   ATP + DGDP <=> ADP + DGTP  (cytosol)

62. Nucleoside triphosphate pyrophosphorylase (dgtp), EC 3.6.1.19
   DGTP + H2O => DGMP + H+ + Diphosphate  (cytosol)
   Genes: T529_RS0105520

63. 5'-nucleotidase (dGMP), EC 3.1.3.89
   DGMP + H2O => Deoxyguanosine + Phosphate  (cytosol)

64. Nucleoside triphosphate tripolyhydrolase, EC 3.1.5.1
   DGTP + H2O => Deoxyguanosine + Inorganic triphosphate  (cytosol)
   Genes: T529_RS0105560

65. Ribonucleoside-diphosphate reductase (UDP), EC 1.17.4.1
   Reduced thioredoxin + UDP => DUDP + H2O + Oxidized thioredoxin  (cytosol)
   Genes: trxA or (T529_RS0106870 and T529_RS0106875)

66. Ribonucleoside triphosphate reductase  ATP, EC 1.17.4.2
   ATP + Reduced thioredoxin => DATP + H2O + Oxidized thioredoxin  (cytosol)
   Genes: T529_RS0101365 or T529_RS0101980 or nrdD

67. Ribonucleoside triphosphate reductase  GTP, EC 1.17.4.2
   GTP + Reduced thioredoxin => DGTP + H2O + Oxidized thioredoxin  (cytosol)
   Genes: T529_RS0101365 or T529_RS0101980 or nrdD

68. Ribonucleoside triphosphate reductase  CTP, EC 1.17.4.2
   CTP + Reduced thioredoxin => DCTP + H2O + Oxidized thioredoxin  (cytosol)
   Genes: T529_RS0101365 or T529_RS0101980 or nrdD

69. Nucleoside triphosphate pyrophosphorylase (dctp), EC 3.6.1.65
   DCTP + H2O => DCMP + H+ + Diphosphate  (cytosol)
   Genes: T529_RS0105520 or T529_RS0111505

70. 5'-nucleotidase (dCMP), EC 3.1.3.89
   DCMP + H2O => Deoxycytidine + Phosphate  (cytosol)

71. Deoxycytidine deaminase, EC 3.5.4.5
   Deoxycytidine + H+ + H2O => Deoxyuridine + Ammonium  (cytosol)
   Genes: T529_RS0106550

Genes: T529_RS0100225, T529_RS0107670, T529_RS0105310, T529_RS0100795, T529_RS0101625, T529_RS0106550, udk, pyrH, cmk, T529_RS0108225, gmk, tmk, preA, T529_RS0102735, T529_RS0103160, T529_RS0108175, T529_RS0108630, deoD, T529_RS0105520, T529_RS0110580, hpt, T529_RS0101095, T529_RS0111870, rsgA, T529_RS0102545, T529_RS0111505, T529_RS0105560, trxA, T529_RS0106870, T529_RS0106875, T529_RS0101365, T529_RS0101980, nrdD, thyA, T529_RS0107905, upp, T529_RS0105710

Subsystem: Nucleotide Salvage Pathway